MapMan bin: RNA biosynthesis > RNA polymerase II-dependent transcription > transcription elongation > PAF1C transcription initiation and elongation complex > component VIP6/CTR9
Species: Hordeum vulgare
Database: MapMan bin assignment (PLAZA 5.0)
Identifier: 15.3.5.1.4
Parent bin: RNA biosynthesis > RNA polymerase II-dependent transcription > transcription elongation > PAF1C transcription initiation and elongation complex

Genes assigned to this bin (1):
- Horvu_MOREX_6H01G490800
